Pathway: Terpenoid backbone biosynthesis - Thomasclavelia ramosa
KEGG pathway erm00900
Organism: Thomasclavelia ramosa (Prokaryotes > Bacteria > other Bacillota > Thomasclavelia)
Projected from a reference pathway through KEGG orthologs, so not all of it need apply to this organism.
Class: Metabolism > Metabolism of terpenoids and polyketides

Terpenoids, also known as isoprenoids, are a large class of natural products consisting of isoprene (C5) units. There are two biosynthetic pathways, the mevalonate pathway and the non-mevalonate pathway or the MEP/DOXP pathway, for the terpenoid building blocks: isopentenyl diphosphate (IPP) and dimethylallyl diphosphate (DMAPP). The action of prenyltransferases then generates higher-order building blocks: geranyl diphosphate (GPP), farsenyl diphosphate (FPP), and geranylgeranyl diphosphate (GGPP), which are the precursors of monoterpenoids (C10), sesquiterpenoids (C15), and diterpenoids (C20), respectively. Condensation of these building blocks gives rise to the precursors of sterols (C30) and carotenoids (C40). The MEP/DOXP pathway is absent in higher animals and fungi, but in green plants the MEP/DOXP and mevalonate pathways co-exist in separate cellular compartments. The MEP/DOXP pathway, operating in the plastids, is responsible for the formation of essential oil monoterpenes and linalyl acetate, some sesquiterpenes, diterpenes, and carotenoids and phytol. The mevalonate pathway, operating in the cytosol, gives rise to triterpenes, sterols, and most sesquiterpenes.

## C5 isoprenoid biosynthesis, non-mevalonate pathway (module M00096, partly present)
1. D-Glyceraldehyde 3-phosphate + Pyruvate <=> 1-Deoxy-D-xylulose 5-phosphate. Pyruvate + D-Glyceraldehyde 3-phosphate <=> 1-Deoxy-D-xylulose 5-phosphate + CO2 (R05636, EC 2.2.1.7). Catalysed by 1-deoxy-D-xylulose-5-phosphate synthase: EYR00_06620, dxs (EYR00_07610).
2. 1-Deoxy-D-xylulose 5-phosphate => 2-C-Methyl-D-erythritol 4-phosphate. 2-C-Methyl-D-erythritol 4-phosphate + NADP+ <=> 1-Deoxy-D-xylulose 5-phosphate + NADPH + H+ (R05688, EC 1.1.1.267). Catalysed by 1-deoxy-D-xylulose-5-phosphate reductoisomerase: EYR00_07380.
3. 2-C-Methyl-D-erythritol 4-phosphate => 4-(Cytidine 5'-diphospho)-2-C-methyl-D-erythritol. 2-C-Methyl-D-erythritol 4-phosphate + CTP <=> 4-(Cytidine 5'-diphospho)-2-C-methyl-D-erythritol + Diphosphate (R05633, EC 2.7.7.60). Catalysed by 2-C-methyl-D-erythritol 4-phosphate cytidylyltransferase: ispD (EYR00_15075).
4. 4-(Cytidine 5'-diphospho)-2-C-methyl-D-erythritol => 2-Phospho-4-(cytidine 5'-diphospho)-2-C-methyl-D-erythritol. 4-(Cytidine 5'-diphospho)-2-C-methyl-D-erythritol + ATP <=> 2-Phospho-4-(cytidine 5'-diphospho)-2-C-methyl-D-erythritol + ADP (R05634, EC 2.7.1.148). Catalysed by 4-diphosphocytidyl-2-C-methyl-D-erythritol kinase: EYR00_00955.
5. 2-Phospho-4-(cytidine 5'-diphospho)-2-C-methyl-D-erythritol => 2-C-Methyl-D-erythritol 2,4-cyclodiphosphate. 2-Phospho-4-(cytidine 5'-diphospho)-2-C-methyl-D-erythritol <=> 2-C-Methyl-D-erythritol 2,4-cyclodiphosphate + CMP (R05637, EC 4.6.1.12). Catalysed by 2-C-methyl-D-erythritol 2,4-cyclodiphosphate synthase: EYR00_13280.
6. 2-C-Methyl-D-erythritol 2,4-cyclodiphosphate => 1-Hydroxy-2-methyl-2-butenyl 4-diphosphate. 2-C-Methyl-D-erythritol 2,4-cyclodiphosphate + 2 Reduced ferredoxin <=> 1-Hydroxy-2-methyl-2-butenyl 4-diphosphate + H2O + 2 Oxidized ferredoxin (R08689, EC 1.17.7.1). Catalysed by (E)-4-hydroxy-3-methylbut-2-enyl-diphosphate synthase: EYR00_10430. Alternatively: 1-Hydroxy-2-methyl-2-butenyl 4-diphosphate + H2O + Oxidized flavodoxin <=> 2-C-Methyl-D-erythritol 2,4-cyclodiphosphate + Reduced flavodoxin (R10859, EC 1.17.7.3). Catalysed by (E)-4-hydroxy-3-methylbut-2-enyl-diphosphate synthase: EYR00_10430.
7. 1-Hydroxy-2-methyl-2-butenyl 4-diphosphate => Isopentenyl diphosphate. 1-Hydroxy-2-methyl-2-butenyl 4-diphosphate + 2 Reduced ferredoxin + 2 H+ <=> Isopentenyl diphosphate + 2 Oxidized ferredoxin + H2O (R05884, EC 1.17.7.4). Catalysed by 4-hydroxy-3-methylbut-2-en-1-yl diphosphate reductase: EYR00_10455.
8. Isopentenyl diphosphate <=> Dimethylallyl diphosphate. Reaction R01123. No gene is listed for this step.

## C10-C20 isoprenoid biosynthesis, bacteria (module M00364, partly present)
1. Dimethylallyl diphosphate + Isopentenyl diphosphate => Geranyl diphosphate. Dimethylallyl diphosphate + Isopentenyl diphosphate <=> Diphosphate + Geranyl diphosphate (R01658, EC 2.5.1.1). Catalysed by geranylgeranyl diphosphate synthase, type II: EYR00_07605.
2. Geranyl diphosphate + Isopentenyl diphosphate => trans,trans-Farnesyl diphosphate. Geranyl diphosphate + Isopentenyl diphosphate <=> Diphosphate + trans,trans-Farnesyl diphosphate (R02003, EC 2.5.1.10). Catalysed by geranylgeranyl diphosphate synthase, type II: EYR00_07605.
3. trans,trans-Farnesyl diphosphate + Isopentenyl diphosphate => Geranylgeranyl diphosphate. trans,trans-Farnesyl diphosphate + Isopentenyl diphosphate <=> Diphosphate + Geranylgeranyl diphosphate (R02061, EC 2.5.1.29). Catalysed by geranylgeranyl diphosphate synthase, type II: EYR00_07605.

## Further reactions
* 1-Hydroxy-2-methyl-2-butenyl 4-diphosphate => Dimethylallyl diphosphate. Dimethylallyl diphosphate + 2 Oxidized ferredoxin + H2O <=> 1-Hydroxy-2-methyl-2-butenyl 4-diphosphate + 2 Reduced ferredoxin + 2 H+ (R08210, EC 1.17.7.4). Catalysed by 4-hydroxy-3-methylbut-2-en-1-yl diphosphate reductase: EYR00_10455.
* trans,trans-Farnesyl diphosphate => di-trans,poly-cis-Undecaprenyl diphosphate. trans,trans-Farnesyl diphosphate + 8 Isopentenyl diphosphate <=> di-trans,poly-cis-Undecaprenyl diphosphate + 8 Diphosphate (R06447, EC 2.5.1.31). Catalysed by undecaprenyl diphosphate synthase: EYR00_07370.

## Compounds on the reference map, across all species
Pyruvate; Acetyl-CoA; D-Glyceraldehyde 3-phosphate; Isopentenyl diphosphate; Dimethylallyl diphosphate; Acetoacetyl-CoA; Geranyl diphosphate; Geranylgeranyl diphosphate; (S)-3-Hydroxy-3-methylglutaryl-CoA; (R)-Mevalonate; trans,trans-Farnesyl diphosphate; (R)-5-Phosphomevalonate; (2E,6E)-Farnesol; (R)-5-Diphosphomevalonate; all-trans-Hexaprenyl diphosphate; cis-1,4-Polyisoprene; 2-trans,6-trans-Farnesal; all-trans-Nonaprenyl diphosphate; all-trans-Octaprenyl diphosphate; all-trans-Heptaprenyl diphosphate; Protein C-terminal S-farnesyl-L-cysteine; di-trans,poly-cis-Undecaprenyl diphosphate; Protein C-terminal S-farnesyl-L-cysteine methyl ester; Phytyl diphosphate; ditrans,polycis-Polyprenyl diphosphate; Polyprenol; 2-C-Methyl-D-erythritol 4-phosphate; 4-(Cytidine 5'-diphospho)-2-C-methyl-D-erythritol; 2-Phospho-4-(cytidine 5'-diphospho)-2-C-methyl-D-erythritol; 1-Deoxy-D-xylulose 5-phosphate; 2-C-Methyl-D-erythritol 2,4-cyclodiphosphate; 1-Hydroxy-2-methyl-2-butenyl 4-diphosphate; Isoprene; 2-cis,6-trans-Farnesyl diphosphate; all-trans-Decaprenyl diphosphate; trans,octacis-Decaprenyl diphosphate; Farnesylcysteine; 2-cis,6-cis-Farnesyl diphosphate; tritrans,heptacis-Undecaprenyl diphosphate; trans,polycis-Polyprenyl diphosphate; S-Farnesyl protein; trans,trans-Farnesyl phosphate; Isopentenyl phosphate; (R)-Mevalonate 3-phosphate; (R)-Mevalonate 3,5-bisphosphate; trans-Anhydromevalonate 5-phosphate

## Related pathways
* Glycolysis / Gluconeogenesis; Ubiquinone and other terpenoid-quinone biosynthesis; Cysteine and methionine metabolism
